Organism: Leptothrix cholodnii SP-6. Proteins placed by automatic annotation (unreviewed entries).

Other members. Genes: Lcho_2789 (B1XWQ3), Lcho_1441 (B1Y7W7)

Pathway: siroheme biosynthesis (porphyrin-containing compound metabolism) in Leptothrix cholodnii SP-6.
